UMP biosynthesis via salvage pathway in Sulfobacillus acidophilus DSM 10332

Class: Pyrimidine metabolism. Proteins placed by automatic annotation (unreviewed entries).

Sub-pathway: UMP from uracil
Step 1 of 1: uracil phosphoribosyltransferase (EC 2.4.2.9). Genes: Sulac_2837 (G8TZ28)
  UMP + diphosphate = 5-phospho-alpha-D-ribose 1-diphosphate + uracil [RHEA:13017]
